MapMan bin: Cytoskeleton organisation > microtubular network > Kinesin microtubule-based motor protein activities > motor protein (Kinesin-1)
Species: Amborella trichopoda
Database: MapMan bin assignment (PLAZA 5.0)
Identifier: 20.1.3.1
Parent bin: Cytoskeleton organisation > microtubular network > Kinesin microtubule-based motor protein activities

Genes assigned to this bin (1):
- ATR1155G012
